Pathway: Neuroactive ligand-receptor interaction - Hippoglossus hippoglossus (Atlantic halibut) (part 2 of 2)
KEGG pathway hhip04080
Organism: Hippoglossus hippoglossus (Atlantic halibut) (Eukaryotes > Animals > Fishes > other Teleostei)
The steps and any description are KEGG's general ones. This genome's genes are matched to them by orthology.

[Genes]
- 117777000: trypsin-1 [K01312; EC 3.4.21.4]
- 117777001: trypsin-1 [K01312; EC 3.4.21.4]
- 117777002: trypsin-1-like [K01312; EC 3.4.21.4]
- 117777003: trypsin-1 [K01312; EC 3.4.21.4]
- 117777004: trypsin-1-like isoform X1 [K01312; EC 3.4.21.4]
- 117764519: trypsin-3 [K01312; EC 3.4.21.4]
- 117765005: trypsin-3 [K01312; EC 3.4.21.4]
- 117772160: proteinase-activated receptor 1-like isoform X1 [K03914]
- f2r (117767256): proteinase-activated receptor 1 [K03914]
- 117772162: proteinase-activated receptor 2-like isoform X1 [K04234]
- f2rl1.1 (117772163): coagulation factor II (thrombin) receptor-like 1, tandem duplicate 1 [K04234]
- 117772165: proteinase-activated receptor 2-like [K04234]
- 117772164: proteinase-activated receptor 3-like [K04235]
- f2rl2 (117767263): proteinase-activated receptor 3 [K04235]
- prlh2 (117753944): prolactin releasing hormone 2 [K05269]
- prlhr2b (117772053): prolactin releasing hormone receptor 2b [K04314]
- si:dkey-202l22.3 (117773333): 7 transmembrane receptor domain-containing protein [K04314]
- prlhr2a (117768427): prolactin releasing hormone receptor 2a [K04314]
- prlh2r (117755930): prolactin releasing hormone 2 receptor [K04314]
- pmchl (117772129): pro-melanin-concentrating hormone, like [K05229]
- pmch (117757156): pro-MCH [K05229]
- mchr1a (117763130): melanin-concentrating hormone receptor 1 [K04320]
- mchr2b (117769655): melanin-concentrating hormone receptor 2 [K05054]
- cga (117756452): glycoprotein hormones alpha chain [K08522]
- fshr (117753441): follicle-stimulating hormone receptor [K04247]
- lhb (117776055): lutropin subunit beta [K08521]
- 117775374: lutropin-choriogonadotropic hormone receptor-like [K04248]
- tshba (117761065): thyroid stimulating hormone subunit beta a isoform X1 [K05251]
- fshb (117759199): follitropin subunit beta [K05251]
- 117764984: thyrotropin subunit beta-like [K05251]
- gphb5 (117756756): glycoprotein hormone beta-5 [K25484]
- 117752268: glycoprotein hormone beta-5-like isoform X1 [K25484]
- 117771414: thyrotropin receptor-like isoform X1 [K04249]
- tshr (117758346): thyrotropin receptor [K04249]
- 117765912: prostaglandin E2 receptor EP1 subtype-like [K04258]
- ptger1c (117766618): prostaglandin E receptor 1c (subtype EP1) [K04258]
- 117771305: prostaglandin E2 receptor EP1 subtype-like [K04258]
- ptger2a (117774775): prostaglandin E receptor 2a (subtype EP2) [K04259]
- ptger2b (117758835): prostaglandin E receptor 2b subtype EP2 [K04259]
- ptger3 (117760703): prostaglandin E2 receptor EP3 subtype [K04260]
- ptger4b (117772050): prostaglandin E receptor 4 (subtype EP4) b [K04261]
- 117760271: prostaglandin E2 receptor EP4 subtype-like [K04261]
- ptger4a (117768534): prostaglandin E receptor 4 (subtype EP4) a [K04261]
- ptger4c (117778147): prostaglandin E receptor 4 (subtype EP4) c [K04261]
- ptgfr (117760490): prostaglandin F2-alpha receptor [K04262]
- ptgir (117773194): prostacyclin receptor [K04263]
- tbxa2r (117760813): thromboxane A2 receptor isoform X1 [K04264]
- 117761355: adenosine receptor A1-like isoform X1 [K04265]
- 117761463: adenosine receptor A1 [K04265]
- 117762079: adenosine receptor A1-like [K04265]
- 117764020: adenosine receptor A1-like [K04265]
- adora1b (117764834): adenosine receptor A1b [K04265]
- adora2ab (117772075): adenosine A2a receptor b [K04266]
- adora2aa (117768251): adenosine A2a receptor a [K04266]
- adora2b (117774050): adenosine receptor A2b [K04267]
- p2ry2.1 (117773007): P2Y purinoceptor 2 [K04269]
- p2ry1 (117772828): P2Y purinoceptor 1 [K04270]
- 117762938: P2Y purinoceptor 1-like [K04270]
- 117764361: P2Y purinoceptor 1-like [K04270]
- 117764362: P2Y purinoceptor 1-like [K04270]
- 117764364: P2Y purinoceptor 1-like [K04270]
- 117764365: P2Y purinoceptor 1-like [K04270]
- 117765054: P2Y purinoceptor 1-like [K04270]
- 117765056: P2Y purinoceptor 1-like [K04270]
- p2ry4 (117769564): P2Y purinoceptor 4 [K04271]
- si:dkey-6n21.13 (117751975): P2Y purinoceptor 3 isoform X1 [K04271]
- 117773391: P2Y purinoceptor 3 isoform X1 [K04272]
- lpar6a (117772768): lysophosphatidic acid receptor 6a [K04273]
- mblac1 (117779376): lysophosphatidic acid receptor 6 isoform X1 [K04273]
- 117774465: lysophosphatidic acid receptor 6-like [K04273]
- 117774466: lysophosphatidic acid receptor 6-like [K04273]
- p2ry10 (117768854): putative P2Y purinoceptor 10 [K04274]
- 117772473: P2Y purinoceptor 14 [K04299]
- p2ry8 (117754798): P2Y purinoceptor 8 [K08386]
- 117772922: P2Y purinoceptor 13-like [K08388]
- 117773025: P2Y purinoceptor 13-like [K08388]
- 117773120: P2Y purinoceptor 13-like [K08388]
- 117756529: cannabinoid receptor type 1B-like [K04277]
- cnr1 (117758331): cannabinoid receptor 1 isoform X1 [K04277]
- cnr2 (117777425): cannabinoid receptor 2 [K04278]
- ptafr (117756636): platelet-activating factor receptor [K04279]
- gnrh2 (117762101): progonadoliberin-2 [K05252]
- gnrh3 (117775665): gonadotropin-releasing hormone 3 [K05252]
- 117767660: progonadoliberin-1 [K05252]
- 117759279: gonadotropin-releasing hormone II receptor-like [K04280]
- 117753201: putative gonadotropin-releasing hormone II receptor [K04280]
- 117776485: gonadotropin-releasing hormone II receptor-like isoform X1 [K04280]
- gnrhr4 (117763639): gonadotropin releasing hormone receptor 4 [K04280]
- 117771125: gonadotropin-releasing hormone II receptor-like [K04280]
- trh (117764971): pro-thyrotropin-releasing hormone [K05253]
- trhr2 (117763846): thyrotropin releasing hormone receptor 2 [K04282]
- 117764098: thyrotropin-releasing hormone receptor-like [K04282]
- trhrb (117770974): thyrotropin-releasing hormone receptor b [K04282]
- trhra (117777327): thyrotropin-releasing hormone receptor [K04282]
- mtnr1aa (117767365): melatonin receptor type 1A-A [K04285]
- mtnr1al (117768837): melatonin receptor type 1A-like [K04285]
- mtnr1c (117768919): melatonin receptor type 1C isoform X1 [K04285]
- 117773156: melatonin receptor type 1B-B-like [K04286]
- mtnr1bb (117774579): melatonin receptor type 1B-B [K04286]
- lpar1 (117772119): lysophosphatidic acid receptor 1 [K04289]
- lpar2a (117766613): lysophosphatidic acid receptor 2a isoform X1 [K04291]
- lpar2b (117760951): lysophosphatidic acid receptor 2b [K04291]
- lpar3 (117759925): lysophosphatidic acid receptor 3 [K04294]
- lpar5b (117772728): lysophosphatidic acid receptor 5b [K04275]
- lpar4 (117768855): lysophosphatidic acid receptor 4 [K04275]
- 117764703: LOW QUALITY PROTEIN: lysophosphatidic acid receptor 6 [K04275]
- 117764939: lysophosphatidic acid receptor 6-like [K04275]
- 117764968: lysophosphatidic acid receptor 6-like isoform X1 [K04275]
- 117764969: lysophosphatidic acid receptor 6-like [K04275]
- 117765048: LOW QUALITY PROTEIN: uncharacterized protein LOC117765048 [K04275]
- s1pr1 (117759844): sphingosine 1-phosphate receptor 1 [K04288]
- s1pr2 (117766459): sphingosine 1-phosphate receptor 2 [K04292]
- 117772105: sphingosine 1-phosphate receptor 3 [K04290]
- s1pr3a (117760437): sphingosine 1-phosphate receptor 3a [K04290]
- s1pr4 (117760607): sphingosine 1-phosphate receptor 4 [K04293]
- s1pr5a (117766349): sphingosine 1-phosphate receptor 5a [K04295]
- s1pr5b (117766936): sphingosine 1-phosphate receptor 5b [K04295]
- si:dkey-148a17.6 (117759371): C3a anaphylatoxin chemotactic receptor [K04296]
- 117759372: delta-type opioid receptor-like [K04296]
- ltb4r (117779116): leukotriene B4 receptor 1 [K04296]
- ltb4r2b (117778828): leukotriene B4 receptor 2b [K04297]
- rln3a (117766320): relaxin-3a [K22000]
- rln3b (117769273): relaxin-3b [K22000]
- rln1 (117771562): prorelaxin H1 [K22000]
- insl5a (117760797): insulin-like 5a [K22001]
- insl3 (117777879): insulin-like 3 (Leydig cell) [K22001]
- rxfp1 (117769602): relaxin receptor 1 isoform X1 [K04306]
- rxfp2a (117774931): relaxin receptor 2a isoform X1 [K04307]
- rxfp3 (117772127): relaxin-3 receptor 1 [K08397]
- 117778750: relaxin-3 receptor 1-like [K08397]
- rxfp3.2b (117760657): relaxin family peptide receptor 3.2b [K08397]
- 117756139: relaxin-3 receptor 1 [K08397]
- rxfp3.3a2 (117756182): relaxin-3 receptor 1 [K08397]
- rxfp3.3b (117763292): relaxin-3 receptor 1 [K08397]
- 117770311: relaxin-3 receptor 1-like [K08397]
- cysltr1 (117769439): cysteinyl leukotriene receptor 1 [K04322]
- cysltr3 (117751893): cysteinyl leukotriene receptor 1 isoform X1 [K04322]
- calca (117757146): calcitonin/calcitonin-related polypeptide, alpha isoform X1 [K12332]
- 117763699: calcitonin-1 isoform X1 [K12332]
- adma (117759335): adrenomedullin a [K12333]
- 117762805: ADM-like [K12333]
- adm2b (117762704): protein bassoon [K25343]
- adm2a (117757400): protein ADM2a isoform X1 [K25343]
- 117757635: islet amyloid polypeptide [K08039]
- calcr (117770300): calcitonin gene-related peptide type 1 receptor isoform X1 [K04576]
- calcrla (117755054): calcitonin gene-related peptide type 1 receptor [K04577]
- calcrlb (117774636): calcitonin gene-related peptide type 1 receptor isoform X1 [K04577]
- calcrl2 (117765299): calcitonin gene-related peptide type 1 receptor [K04577]
- crhb (117753822): corticotropin releasing hormone b [K05256]
- 117777866: corticoliberin-like [K05256]
- ucn1 (117758007): urotensin 1 [K23142]
- 117761368: urocortin-3-like [K05257]
- ucn3l (117757656): urocortin 3, like [K05257]
- 117753027: corticotropin-releasing factor receptor 1-like [K04578]
- crhr2 (117777693): corticotropin-releasing factor receptor 2 [K04579]
- 117778632: LOW QUALITY PROTEIN: glucagon-1-like [K05259]
- gcgb (117754865): glucagon b [K05259]
- gcgra (117766544): glucagon receptor [K04583]
- gcgrb (117768817): glucagon receptor isoform X1 [K04583]
- 117752678: glucagon receptor-like [K04583]
- 117753387: glucagon-like peptide 2 receptor [K04582]
- 117752698: glucagon-like peptide 2 receptor [K04582]
- ghrh (117761502): LOW QUALITY PROTEIN: somatoliberin [K05260]
- ghrhrl (117760008): growth hormone releasing hormone receptor, like [K04584]
- pth2 (117756231): tuberoinfundibular peptide of 39 residues [K23143]
- pth1r (117777687): parathyroid hormone/parathyroid hormone-related peptide receptor [K04585]
- pth3r (117752730): parathyroid hormone 3 receptor [K04585]
- pth2ra (117755263): parathyroid hormone 2 receptor a [K04586]
- adcyap1b (117778408): LOW QUALITY PROTEIN: adenylate cyclase activating polypeptide 1b [K05262]
- adcyap1a (117753913): adenylate cyclase activating polypeptide 1a isoform X1 [K05262]
- adcyap1r1a (117778421): adenylate cyclase activating polypeptide 1a (pituitary) receptor type I isoform X1 [K04587]
- 117759803: pituitary adenylate cyclase-activating polypeptide type I receptor-like isoform X1 [K04587]
- 117759804: pituitary adenylate cyclase-activating polypeptide type I receptor-like isoform X1 [K04587]
- 117775430: secretin receptor [K04588]
- vip (117775172): VIP peptides [K05264]
- ghrhra (117778424): growth hormone releasing hormone receptor a [K04589]
- 117778930: vasoactive intestinal polypeptide receptor-like [K04589]
- ghrhr2 (117753464): growth hormone releasing hormone receptor 2 [K04589]
- 117759805: pituitary adenylate cyclase-activating polypeptide type I receptor-like [K04589]
- vipr1b (117754089): vasoactive intestinal polypeptide receptor 1b [K04589]
- ghrhrb (117760593): pituitary adenylate cyclase-activating polypeptide type I receptor [K04589]
- vipr2 (117778550): vasoactive intestinal polypeptide receptor 2 isoform X1 [K04590]
- 117754086: vasoactive intestinal polypeptide receptor 2-like [K04590]
- grm1b (117756137): metabotropic glutamate receptor 1b isoform X1 [K04603]
- grm1a (117758227): metabotropic glutamate receptor 1 isoform X1 [K04603]
- grm2a (117761787): glutamate receptor, metabotropic 2a isoform X1 [K04605]
- grm2b (117761942): glutamate receptor, metabotropic 2b [K04605]
- grm3 (117762665): metabotropic glutamate receptor 3 [K04606]
- 117761660: metabotropic glutamate receptor 4-like [K04607]
- 117764409: metabotropic glutamate receptor 4-like [K04607]
- grm5b (117773203): metabotropic glutamate receptor 5b [K04604]
- grm5a (117773989): glutamate receptor, metabotropic 5a [K04604]
- grm6b (117761596): glutamate receptor, metabotropic 6b isoform X1 [K04608]
- grm6a (117765230): LOW QUALITY PROTEIN: glutamate receptor, metabotropic 6a [K04608]
- 117761156: metabotropic glutamate receptor 7-like [K04609]
- grm7 (117764600): metabotropic glutamate receptor 7 isoform X1 [K04609]
- 117759040: metabotropic glutamate receptor 7-like [K04609]
- grm8a (117757354): glutamate receptor, metabotropic 8a isoform X1 [K04610]
- grm8b (117763537): glutamate receptor, metabotropic 8b [K04610]
- gabbr1a (117776198): gamma-aminobutyric acid type B receptor subunit 1 [K04615]
- gabbr2 (117770298): gamma-aminobutyric acid type B receptor subunit 2 [K04615]
- 117777329: gamma-aminobutyric acid type B receptor subunit 2-like [K04615]
- gpr156 (117754919): probable G-protein coupled receptor 156 [K04617]
- paqr6 (117776268): membrane progestin receptor delta isoform X1 [K26169]
- paqr9 (117779178): membrane progestin receptor epsilon [K26170]
- grin1b (117768562): glutamate receptor ionotropic, NMDA 1b isoform X1 [K05208]
- grin1a (117771492): glutamate receptor ionotropic, NMDA 1a isoform X1 [K05208]
- grin2aa (117766314): glutamate receptor ionotropic, NMDA 2A isoform X1 [K05209]
- grin2ba (117766213): glutamate receptor ionotropic, NMDA 2B isoform X1 [K05210]
- grin2bb (117768515): glutamate receptor, ionotropic, N-methyl D-aspartate 2B, genome duplicate b isoform X1 [K05210]
- grin2ca (117765849): LOW QUALITY PROTEIN: glutamate receptor, ionotropic, N-methyl D-aspartate 2Ca [K05211]
- 117753053: glutamate receptor ionotropic, NMDA 2C-like [K05211]
- grin2da (117770913): glutamate receptor ionotropic, NMDA 2D [K05212]
- grin2db (117777361): glutamate receptor ionotropic, NMDA 2D isoform X1 [K05212]
- grin3a (117772089): glutamate receptor ionotropic, NMDA 3A [K05213]
- grin3ba (117756023): glutamate receptor ionotropic, NMDA 3B [K05214]
- gabra5 (117760191): gamma-aminobutyric acid receptor subunit alpha-5 isoform X1 [K05175]
- gabra6b (117773847): gamma-aminobutyric acid receptor subunit alpha-6 [K05175]
- gabra1 (117774193): gamma-aminobutyric acid receptor subunit alpha-1 isoform X1 [K05175]
- 117774437: gamma-aminobutyric acid receptor subunit alpha-3-like isoform X1 [K05175]
- 117775416: gamma-aminobutyric acid receptor subunit alpha-5-like [K05175]
- gabra2a (117756083): gamma-aminobutyric acid receptor subunit alpha-2 isoform X1 [K05175]
- 117769515: gamma-aminobutyric acid receptor subunit alpha-2-like [K05175]
- gabra4 (117769588): gamma-aminobutyric acid receptor subunit alpha-4 [K05175]
- gabra6a (117769753): gamma-aminobutyric acid receptor subunit alpha-6a isoform X1 [K05175]
- gabrb3 (117760190): gamma-aminobutyric acid receptor subunit beta-3 isoform X1 [K05181]
- 117773846: gamma-aminobutyric acid receptor subunit beta-2 [K05181]
- gabrb1 (117755568): gamma-aminobutyric acid receptor subunit beta-1 [K05181]
- 117775378: gamma-aminobutyric acid receptor subunit beta-3-like isoform X1 [K05181]
- gabrb2a (117769752): gamma-aminobutyric acid receptor subunit beta-2a isoform X1 [K05181]
- gabrd (117764581): gamma-aminobutyric acid receptor subunit delta [K05184]
- 117760192: gamma-aminobutyric acid receptor subunit gamma-3 isoform X1 [K05186]
- gabrg2 (117774292): gamma-aminobutyric acid receptor subunit gamma-2 isoform X1 [K05186]
- 117775408: gamma-aminobutyric acid receptor subunit gamma-3-like [K05186]
- gabrg1 (117756085): gamma-aminobutyric acid receptor subunit gamma-1 isoform X1 [K05186]
- gabrp (117768875): gamma-aminobutyric acid receptor subunit pi [K05189]
- gabrzb (117775224): gamma-aminobutyric acid receptor subunit pi [K05189]
- 117753746: gamma-aminobutyric acid receptor subunit rho-3-like [K05190]
- 117774889: gamma-aminobutyric acid receptor subunit rho-3-like isoform X1 [K05190]
- 117756433: gamma-aminobutyric acid receptor subunit rho-1 [K05190]
- 117758192: gamma-aminobutyric acid receptor subunit rho-2-like isoform X1 [K05190]
- 117758193: gamma-aminobutyric acid receptor subunit rho-1-like isoform X1 [K05190]
- gabrb4 (117774425): gamma-aminobutyric acid receptor subunit beta-4 isoform X1 [K05192]
- 117754495: ly6/PLAUR domain-containing protein 6-like [K25367]
- 117775034: ly6/PLAUR domain-containing protein 6-like [K25367]
- 117754790: acetylcholine receptor subunit alpha-like [K04803]
- chrna1 (117775813): acetylcholine receptor subunit alpha [K04803]
- 117774672: neuronal acetylcholine receptor subunit alpha-2-like [K04804]
- chrna2b (117758327): neuronal acetylcholine receptor subunit alpha-2 [K04804]
- chrna3 (117756628): neuronal acetylcholine receptor subunit alpha-3 [K04805]
- chrna4b (117765295): neuronal acetylcholine receptor subunit alpha-4b [K04806]
- chrna5 (117759230): neuronal acetylcholine receptor subunit alpha-5 [K04807]
- chrna6 (117767266): neuronal acetylcholine receptor subunit alpha-6 [K04808]
- 117769385: neuronal acetylcholine receptor subunit alpha-3-like [K04808]
- chrna7a (117759359): neuronal acetylcholine receptor subunit alpha-7a [K04809]
- chrna8 (117766706): neuronal acetylcholine receptor subunit alpha-7 isoform X1 [K04809]
- 117769382: neuronal acetylcholine receptor subunit alpha-7-like [K04809]
- 117776471: neuronal acetylcholine receptor subunit alpha-7-like isoform X1 [K04809]
- chrna11 (117770541): cholinergic receptor, nicotinic, alpha 11 [K04809]
- chrna9a (117760203): neuronal acetylcholine receptor subunit alpha-9-I isoform X1 [K04810]
- 117769245: neuronal acetylcholine receptor subunit alpha-9-II [K04810]
- chrna10a (117773380): neuronal acetylcholine receptor subunit alpha-10a [K04811]
- 117774680: neuronal acetylcholine receptor subunit alpha-10-like [K04811]
- chrnb1l (117779070): cholinergic receptor, nicotinic, beta 1 (muscle) like [K04812]
- chrnb1 (117779071): acetylcholine receptor subunit beta [K04812]
- 117767584: neuronal acetylcholine receptor subunit beta-2-like [K04813]
- 117769387: neuronal acetylcholine receptor subunit beta-2-like [K04813]
- chrnb2 (117776743): neuronal acetylcholine receptor subunit beta-2 [K04813]
- chrnb3a (117766717): neuronal acetylcholine receptor subunit beta-3a [K04814]
- 117769383: LOW QUALITY PROTEIN: neuronal acetylcholine receptor subunit non-alpha-3-like [K04814]
- chrnb4 (117759287): neuronal acetylcholine receptor subunit beta-4 [K04815]
- 117753567: acetylcholine receptor subunit delta-like isoform X1 [K04816]
- 117753568: LOW QUALITY PROTEIN: acetylcholine receptor subunit delta-like [K04816]
- chrne (117774921): acetylcholine receptor subunit epsilon [K04817]
- chrng (117778064): acetylcholine receptor subunit gamma isoform X1 [K04818]
- p2rx1 (117774103): P2X purinoceptor 1 isoform X1 [K05215]
- p2rx2 (117768133): P2X purinoceptor 2 isoform X1 [K05216]
- p2rx3b (117774121): P2X purinoceptor 3b [K05217]
- p2rx3a (117768797): P2X purinoceptor 3a [K05217]
- p2rx4b (117767464): P2X purinoceptor 4b [K05218]
- 117772337: P2X purinoceptor 5-like [K05219]
- p2rx5 (117774043): P2X purinoceptor 5 [K05219]
- p2rx7 (117767635): P2X purinoceptor 7 isoform X1 [K05220]
- 117774637: glutamate receptor 1-like isoform X1 [K05197]
- gria1a (117769226): LOW QUALITY PROTEIN: glutamate receptor 1a [K05197]
- 117772311: glutamate receptor 2-like isoform X1 [K05198]
- gria2b (117769093): glutamate receptor 2b isoform X1 [K05198]
- gria3a (117774150): glutamate receptor 3a isoform X1 [K05199]
- gria3b (117769056): glutamate receptor 3b isoform X1 [K05199]
- gria4a (117772730): glutamate receptor 4a isoform X1 [K05200]
- gria4b (117774548): glutamate receptor 4b isoform X1 [K05200]
- 117772354: glutamate receptor ionotropic, kainate 1 isoform X1 [K05201]
- grik1a (117774160): glutamate receptor ionotropic, kainate 1 isoform X1 [K05201]
- 117757982: glutamate receptor ionotropic, kainate 2-like isoform X1 [K05202]
- grik2 (117777512): glutamate receptor ionotropic, kainate 2 isoform X1 [K05202]
- grik3 (117776966): glutamate receptor ionotropic, kainate 3 [K05203]
- grik4 (117772965): glutamate receptor ionotropic, kainate 4 isoform X1 [K05204]
- grik5 (117776657): glutamate receptor ionotropic, kainate 5 isoform X1 [K05205]
- grid1a (117775383): glutamate receptor ionotropic, delta-1 isoform X1 [K05206]
- 117752416: LOW QUALITY PROTEIN: glutamate receptor ionotropic, delta-1-like [K05206]
- grid2 (117767514): glutamate receptor ionotropic, delta-2 isoform X1 [K05207]
- glra2 (117755454): glycine receptor subunit alpha-2 isoform X1 [K05194]
- 117774938: glycine receptor subunit alpha-3 [K05195]
- 117773953: glycine receptor subunit beta-like isoform X1 [K05196]
- glrbb (117769486): glycine receptor, beta b [K05196]
- 117773291: transient receptor potential cation channel subfamily V member 1-like [K05222]
- trpv1 (117774029): transient receptor potential cation channel subfamily V member 1 [K05222]
- tspo (117761982): translocator protein [K05770]
- 117774936: glucocorticoid receptor isoform X1 [K05771]
- nr3c1 (117769135): glucocorticoid receptor [K05771]
- gh1 (117766138): somatotropin [K05438]
- smtla (117773484): somatolactin alpha [K05438]
- ghrb (117772266): growth hormone receptor b isoform X1 [K05080]
- ghra (117768215): growth hormone receptor a [K05080]
- 117776679: prolactin receptor-like [K05080]
- 117752968: thyroid hormone receptor alpha-B isoform X1 [K05547]
- 117766170: thyroid hormone receptor alpha isoform X1 [K05547]
- thrb (117770889): thyroid hormone receptor beta isoform X1 [K08362]
- 117757453: LOW QUALITY PROTEIN: leptin-B-like [K05424]
- lepr (117760244): leptin receptor isoform X1 [K05062]
- prl (117766176): prolactin [K05439]
- 117757333: prolactin-like [K05439]
- 117763725: prolactin-like [K05439]
- prlra (117771677): prolactin receptor a isoform X1 [K05081]
- pgrmc1 (117774328): membrane-associated progesterone receptor component 1 [K17278]
- pgrmc2 (117756752): membrane-associated progesterone receptor component 2 [K17278]
- tmem97 (117773427): sigma intracellular receptor 2 [K26171]

[Compounds on the reference map, across all species]
ATP; ADP; UDP; L-Glutamate; Glycine; L-Aspartate; UTP; beta-Alanine; Adenosine; Taurine; 4-Aminobutanoate; Histamine; Tryptamine; Progesterone; Tyramine; L-Cysteate; L-Noradrenaline; Prostaglandin E2; Prostaglandin F2alpha; 1-Acyl-sn-glycerol 3-phosphate; Prostaglandin D2; Cortisol; Serotonin; L-Adrenaline; Sphinganine 1-phosphate; Prostaglandin I2; Morphine; Melatonin; Thyroxine; Acetylcholine; Leukotriene B4; Leukotriene C4; Thromboxane A2; Triiodothyronine; Dopamine; Octopamine; 2-Acetyl-1-alkyl-sn-glycero-3-phosphocholine; Porphyrin; Leukotriene D4; Leukotriene E4; Sphingosine 1-phosphate; Lipoxin A4; Calcitonin; Anandamide; N-Acetylaspartylglutamate; N-Arachidonyldopamine; N-Oleoyldopamine; 2-Arachidonoylglycerol; Endomorphin-1; Endomorphin-2; Bombesin; L-Homocysteic acid; Palmitoylethanolamide
